Glyma.08G119900 targets
Glycine max, PlantRegMap

Method: promoter motif matches that lie in conserved elements or pass the FunTFBS conservation filter

Targets with a functional binding site (FunTFBS) (72):
Glyma.14G007700, Glyma.12G050700, Glyma.15G059900, Glyma.01G211200, Glyma.18G034600, Glyma.20G178000, Glyma.10G237800, Glyma.12G078100, Glyma.05G113900, Glyma.17G247700, Glyma.10G281600, Glyma.10G211800, Glyma.08G332900, Glyma.04G052000, Glyma.19G128300, Glyma.16G206200, Glyma.19G172200, Glyma.20G197100, Glyma.11G241000, Glyma.17G181500, Glyma.10G198200, Glyma.08G062300, Glyma.07G120400, Glyma.11G107100, Glyma.15G013300,
Glyma.11G195900, Glyma.18G067800, Glyma.11G246600, Glyma.18G204000, Glyma.15G080400, Glyma.09G131500, Glyma.18G102600, Glyma.U012100, Glyma.07G136500, Glyma.10G057000, Glyma.13G254900, Glyma.08G337100, Glyma.02G176100, Glyma.11G012300, Glyma.12G190100, Glyma.13G359500, Glyma.07G043600, Glyma.19G229700, Glyma.12G095700, Glyma.07G152900, Glyma.11G223000, Glyma.17G123800, Glyma.10G193200, Glyma.15G014400, Glyma.13G066500,
Glyma.09G072100, Glyma.16G072600, Glyma.06G110400, Glyma.08G334900, Glyma.13G202600, Glyma.13G147400, Glyma.09G192800, Glyma.16G011500, Glyma.20G089500, Glyma.04G136700, Glyma.05G118300, Glyma.04G054400, Glyma.19G122500, Glyma.03G171100, Glyma.02G250700, Glyma.15G180900, Glyma.13G360600, Glyma.12G166200, Glyma.11G030500, Glyma.20G246300, Glyma.13G311600, Glyma.09G199700

Targets with a motif in a conserved element (224):
Glyma.01G005400, Glyma.01G022000, Glyma.01G035300, Glyma.01G048700, Glyma.01G051000, Glyma.01G066900, Glyma.01G067000, Glyma.01G105400, Glyma.01G117700, Glyma.01G124800, Glyma.01G136900, Glyma.01G150000, Glyma.01G154500, Glyma.01G164000, Glyma.01G217400, Glyma.01G220600, Glyma.01G229500, Glyma.02G108300, Glyma.02G123700, Glyma.02G128700, Glyma.02G157400, Glyma.02G173200, Glyma.02G189700, Glyma.02G202700, Glyma.02G206100,
Glyma.02G257500, Glyma.02G302500, Glyma.02G305600, Glyma.03G010400, Glyma.03G049800, Glyma.03G059700, Glyma.03G065300, Glyma.03G105600, Glyma.03G105800, Glyma.03G107000, Glyma.03G133100, Glyma.03G136400, Glyma.03G157300, Glyma.03G175100, Glyma.03G181000, Glyma.03G198900, Glyma.03G230900, Glyma.04G004100, Glyma.04G036600, Glyma.04G081000, Glyma.04G105300, Glyma.04G172900, Glyma.04G215200, Glyma.04G219100, Glyma.05G028100,
Glyma.05G031000, Glyma.05G033600, Glyma.05G051600, Glyma.05G074900, Glyma.05G095800, Glyma.05G095900, Glyma.05G097500, Glyma.05G138600, Glyma.05G141700, Glyma.05G149900, Glyma.05G161200, Glyma.05G198600, Glyma.05G199300, Glyma.06G000900, Glyma.06G001000, Glyma.06G049700, Glyma.06G062400, Glyma.06G122900, Glyma.06G132200, Glyma.06G140800, Glyma.06G172800, Glyma.06G178000, Glyma.06G180200, Glyma.06G199700, Glyma.06G254000,
Glyma.06G269000, Glyma.06G285600, Glyma.06G291500, Glyma.06G291600, Glyma.06G318200, Glyma.07G057200, Glyma.07G076100, Glyma.07G078400, Glyma.07G103600, Glyma.07G125300, Glyma.07G140600, Glyma.07G145000, Glyma.07G152100, Glyma.07G168700, Glyma.07G175200, Glyma.07G182000, Glyma.07G191100, Glyma.07G192700, Glyma.07G220200, Glyma.07G237400, Glyma.07G243700, Glyma.08G003700, Glyma.08G008200, Glyma.08G082300, Glyma.08G097400,
Glyma.08G107200, Glyma.08G147100, Glyma.08G207700, Glyma.08G220200, Glyma.08G354700, Glyma.09G073000, Glyma.09G073700, Glyma.09G074500, Glyma.09G109200, Glyma.09G109500, Glyma.09G112000, Glyma.09G137600, Glyma.09G161000, Glyma.09G161500, Glyma.09G278300, Glyma.10G020600, Glyma.10G029600, Glyma.10G081500, Glyma.10G124000, Glyma.10G127000, Glyma.10G283600, Glyma.10G286100, Glyma.11G018200, Glyma.11G025700, Glyma.11G056300,
Glyma.11G079500, Glyma.11G086800, Glyma.11G097600, Glyma.11G106000, Glyma.11G117800, Glyma.11G130500, Glyma.11G136000, Glyma.11G140500, Glyma.11G145600, Glyma.11G176300, Glyma.11G186500, Glyma.11G201900, Glyma.11G208000, Glyma.11G228200, Glyma.12G013100, Glyma.12G030900, Glyma.12G043200, Glyma.12G059700, Glyma.12G063200, Glyma.12G064000, Glyma.12G073100, Glyma.12G183800, Glyma.12G188800, Glyma.12G189300, Glyma.12G207000,
Glyma.12G207100, Glyma.13G028300, Glyma.13G071100, Glyma.13G111800, Glyma.13G203200, Glyma.13G238900, Glyma.13G243500, Glyma.13G244500, Glyma.13G254500, Glyma.13G312500, Glyma.14G056200, Glyma.14G115300, Glyma.14G121900, Glyma.14G124200, Glyma.14G168600, Glyma.14G219700, Glyma.15G042000, Glyma.15G060200, Glyma.15G070200, Glyma.15G077800, Glyma.15G101000, Glyma.15G198900, Glyma.15G206100, Glyma.15G211000, Glyma.16G002500,
Glyma.16G087900, Glyma.16G097000, Glyma.16G115100, Glyma.16G121200, Glyma.16G164700, Glyma.16G196200, Glyma.16G210400, Glyma.16G217700, Glyma.17G036200, Glyma.17G090900, Glyma.17G098300, Glyma.17G133600, Glyma.17G139500, Glyma.17G170000, Glyma.17G176600, Glyma.17G178000, Glyma.17G190300, Glyma.17G209200, Glyma.17G233200, Glyma.17G246300, Glyma.17G255800, Glyma.18G029200, Glyma.18G074100, Glyma.18G129600, Glyma.18G156400,
Glyma.18G160300, Glyma.18G169300, Glyma.18G170900, Glyma.19G143900, Glyma.19G149500, Glyma.19G194700, Glyma.19G237500, Glyma.20G018500, Glyma.20G037800, Glyma.20G075500, Glyma.20G075900, Glyma.20G081500, Glyma.20G091200, Glyma.20G107600, Glyma.20G168100, Glyma.20G202500, Glyma.U000500, Glyma.U017500, Glyma.U027600, Glyma.U029400, Glyma.U029800, Glyma.U034400, Glyma.U036400, Glyma.U036500
